Organism: Aegilops tauschii
Source: PlantRegMap
Method: promoter scan with the factor's binding motif, no further support

Genes with the motif in their promoter (871):
F775_05945, F775_09613, F775_20649, F775_13174, F775_04400, F775_29180, F775_07291, F775_27646, F775_08497, EPlATAG00000002998, F775_20588, EPlATAG00000001250, F775_07024, F775_07658, F775_33001, F775_21493, F775_10047, F775_05627, F775_02152, F775_11270, F775_08634, F775_24139, F775_01822, F775_24916, F775_30483,
F775_06832, F775_02716, F775_20842, F775_09616, F775_27677, F775_26454, F775_18570, F775_13248, F775_20287, F775_07880, F775_20050, F775_20035, F775_21471, F775_11155, F775_24987, F775_43234, EPlATAG00000002108, F775_29396, F775_13944, F775_26100, F775_09471, F775_22654, F775_18413, F775_27119, F775_23365,
F775_14400, F775_18036, F775_09193, F775_06695, EPlATAG00000000960, F775_06550, F775_06116, F775_22043, F775_13583, F775_17496, F775_06004, F775_12178, F775_26296, F775_32172, F775_13745, F775_31673, F775_11743, F775_32255, EPlATAG00000003063, F775_32837, F775_13817, F775_25427, F775_43523, F775_15418, F775_00921,
F775_32055, F775_10613, F775_16366, F775_29564, F775_43222, F775_43014, EPlATAG00000000937, F775_26473, F775_32558, F775_07865, F775_11430, F775_29520, F775_33280, F775_11646, F775_11449, F775_14497, F775_01964, F775_43318, F775_02316, F775_07704, F775_19266, F775_12978, F775_10628, F775_13346, F775_18192,
F775_26674, F775_52537, F775_01934, F775_24372, F775_28292, F775_20860, F775_03253, F775_20173, F775_16815, F775_02753, F775_08351, F775_11732, F775_04349, F775_03431, EPlATAG00000002073, F775_31834, F775_01779, EPlATAG00000002786, F775_00778, F775_01757, F775_43074, F775_06592, F775_43766, F775_23962, F775_07426,
F775_21744, F775_17692, F775_13244, F775_18311, F775_12087, F775_29398, F775_06621, F775_22485, F775_07060, F775_32834, F775_10795, F775_24397, F775_22608, F775_04148, F775_15645, F775_24226, F775_24324, F775_29174, F775_04983, F775_15219, F775_19764, F775_10527, EPlATAG00000001913, F775_28825, F775_32116,
F775_18924, F775_32273, F775_29282, F775_13586, F775_05177, F775_29678, F775_02288, F775_28049, F775_20464, F775_04636, F775_29372, F775_28161, F775_02465, F775_05589, F775_08392, F775_12463, EPlATAG00000001188, F775_30608, F775_16686, F775_23835, F775_31786, F775_30573, F775_03241, F775_02787, F775_19593,
F775_30283, F775_23669, F775_24971, F775_20545, F775_22088, F775_03571, F775_00656, F775_00702, F775_24637, F775_31474, F775_25536, F775_05089, F775_02533, F775_26643, F775_52099, F775_43661, F775_12157, F775_26054, F775_26590, F775_43687, F775_05167, F775_14124, F775_16909, F775_18449, F775_23805,
F775_02020, F775_30161, F775_28837, F775_22375, EPlATAG00000002920, F775_28685, F775_17623, F775_19196, F775_08619, F775_14846, F775_07058, F775_31101, F775_32696, F775_20308, F775_15544, F775_27703, EPlATAG00000001077, F775_03101, F775_32156, F775_29155, F775_15068, EPlATAG00000002589, F775_00013, F775_10497, F775_23947,
F775_22985, F775_23190, F775_01764, F775_31022, F775_29356, F775_32151, F775_10387, F775_21112, F775_23964, F775_00981, F775_18235, EPlATAG00000000573, F775_04517, F775_52679, F775_15764, F775_18512, F775_43980, F775_11750, F775_43691, F775_16808, F775_32315, F775_23178, EPlATAG00000001496, F775_06505, F775_00281,
F775_17767, F775_01864, F775_06973, F775_43538, F775_32173, F775_06947, F775_31110, F775_14787, F775_05081, F775_31472, F775_10765, F775_24302, F775_43017, F775_28700, F775_21787, F775_28807, F775_13180, F775_10576, F775_10382, F775_26755, F775_16444, F775_20389, F775_02781, F775_06031, F775_11714,
F775_14580, F775_16356, F775_00695, F775_05821, F775_17090, F775_32436, F775_07564, F775_08256, F775_22900, F775_05393, F775_00082, F775_27911, F775_15063, F775_23460, F775_00654, F775_11904, F775_05387, F775_14094, F775_08148, F775_11680, F775_52437, F775_29719, F775_19382, F775_25535, F775_23924,
F775_52635, F775_27055, F775_30594, F775_27222, F775_19928, F775_42730, EPlATAG00000000052, F775_12237, F775_21086, F775_13763, F775_10932, F775_31714, F775_13015, F775_10002, F775_43992, F775_44037, F775_04594, EPlATAG00000001156, F775_07516, F775_20331, F775_42484, F775_19174, F775_16194, EPlATAG00000001862, F775_19914,
F775_22145, F775_12272, F775_31123, F775_04687, F775_21136, F775_00782, F775_22397, F775_24860, F775_19060, F775_05962, F775_02121, F775_05637, F775_08554, F775_15401, EPlATAG00000000476, F775_22897, F775_26938, F775_11361, F775_29448, F775_43267, F775_33012, F775_31757, F775_04304, F775_09766, F775_43448,
F775_19924, F775_19908, F775_05106, F775_06244, F775_29617, F775_04439, F775_43375, F775_32449, F775_02955, F775_16233, F775_23828, F775_16425, F775_05646, F775_27158, F775_30883, F775_10667, F775_06635, F775_04458, F775_08136, F775_19369, F775_10919, F775_08709, F775_30435, F775_04483, F775_29038,
F775_24200, F775_15323, F775_43894, F775_00212, F775_20326, F775_22925, F775_32694, F775_12665, F775_32589, F775_12114, F775_07520, F775_00386, F775_02900, F775_11866, F775_43193, F775_12567, F775_09860, F775_14302, F775_01635, F775_20895, F775_21496, F775_31427, F775_28792, F775_25465, F775_12916,
F775_18438, F775_32350, F775_26390, F775_03993, F775_06952, F775_08193, F775_20989, F775_17394, F775_23794, F775_12447, F775_28945, F775_33013, F775_42469, EPlATAG00000002634, F775_05423, F775_19662, F775_30248, F775_06619, F775_25462, F775_08153, F775_30094, F775_06497, F775_20959, F775_00170, F775_32234,
F775_21495, F775_10473, F775_15295, F775_00471, F775_31807, F775_22411, F775_11704, F775_21078, F775_24694, F775_21270, F775_31276, F775_42494, F775_01235, F775_23786, F775_28753, F775_03880, F775_14843, EPlATAG00000001255, F775_06741, EPlATAG00000002733, F775_21468, F775_32257, F775_13853, F775_07028, F775_33035,
F775_10822, F775_10812, F775_28061, F775_43003, F775_03203, F775_28163, F775_32779, F775_14362, F775_52240, F775_18194, F775_42456, F775_06821, F775_12620, F775_31362, F775_32130, F775_01409, F775_28076, F775_02970, F775_11493, F775_43032, F775_24548, F775_42875, F775_17651, F775_24882, EPlATAG00000000485,
F775_10193, F775_22673, F775_04579, F775_11671, F775_11490, F775_24881, F775_26481, F775_17839, F775_25378, EPlATAG00000002598, F775_06144, F775_42454, F775_19389, F775_04008, F775_13762, F775_20696, F775_30220, F775_20692, F775_15419, F775_52168, F775_14332, F775_30235, F775_28867, F775_43580, F775_12821,
F775_15625, F775_16350, F775_14826, F775_26382, F775_29099, F775_20504, F775_15840, F775_14471, F775_18428, F775_23343, F775_09225, F775_23068, F775_12244, F775_09777, F775_15194, F775_52623, F775_16481, F775_23086, F775_52256, F775_27109, F775_31862, F775_14359, EPlATAG00000003073, F775_19605, F775_24650,
F775_30817, F775_02932, F775_31941, F775_26616, F775_31418, F775_04608, F775_52323, F775_04550, F775_03828, F775_03939, F775_17399, F775_20726, F775_04139, F775_28502, F775_19007, F775_11737, F775_26778, F775_30388, F775_52443, F775_43293, F775_23087, F775_05557, F775_03409, F775_20560, F775_20082,
F775_28470, F775_26562, F775_19687, F775_22176, F775_43855, F775_26973, F775_27407, F775_21911, F775_03210, F775_00560, F775_25442, F775_05328, F775_05091, F775_23877, F775_01072, F775_01753, F775_02978, F775_22799, F775_32267, F775_07792, F775_07828, F775_09230, F775_07840, F775_09564, F775_32648,
F775_29660, F775_02107, F775_14648, F775_26282, F775_31960, F775_09877, F775_17720, F775_23115, F775_43351, F775_07428, F775_00442, F775_06237, F775_13250, F775_14095, F775_25986, F775_13905, F775_05543, F775_09619, F775_27077, F775_19770, F775_31626, F775_28822, F775_20559, F775_11349, F775_15608,
EPlATAG00000001605, F775_19880, F775_21919, F775_31893, F775_13435, F775_20390, F775_23561, EPlATAG00000002821, F775_28425, F775_03087, F775_13669, F775_14671, F775_06534, EPlATAG00000002977, F775_06682, F775_20049, F775_28584, F775_22910, F775_09493, F775_10389, F775_26000, F775_32692, F775_28487, F775_19768, F775_16779,
F775_04685, F775_24438, F775_10901, F775_05355, F775_03243, F775_00130, EPlATAG00000001520, F775_52207, F775_27066, F775_21596, F775_30673, F775_25471, F775_00888, F775_01151, F775_17762, F775_18946, F775_10038, F775_03268, F775_16841, F775_03781, F775_14116, F775_30472, F775_10792, F775_26903, F775_28654,
F775_11432, F775_31661, F775_09851, F775_19090, F775_00694, F775_04842, F775_14177, F775_27991, F775_28839, F775_28324, F775_14917, F775_31200, F775_26662, F775_11093, F775_23079, F775_52630, F775_21523, F775_07514, F775_22858, EPlATAG00000001508, F775_18247, F775_32245, F775_17947, F775_31725, F775_28865,
F775_09580, F775_28631, F775_22525, F775_06737, F775_25233, F775_03885, F775_28200, F775_19398, F775_10314, F775_13188, F775_31119, F775_26793, F775_03751, F775_16348, F775_31190, EPlATAG00000001574, F775_06510, F775_06970, F775_19664, F775_07691, F775_07075, F775_43917, F775_05402, F775_12582, F775_00236,
F775_25997, F775_02939, F775_30459, F775_03612, F775_14214, F775_08763, F775_23310, F775_02409, F775_16511, F775_17326, F775_16028, F775_27661, F775_33222, F775_10779, F775_14006, F775_32937, F775_10220, F775_09552, F775_28817, F775_09437, F775_06152, F775_16884, F775_42367, F775_32590, F775_23362,
F775_13108, F775_16345, F775_13013, F775_12105, F775_03567, F775_10231, F775_28694, F775_23951, F775_20454, F775_42319, F775_03956, F775_03500, F775_22787, F775_33036, F775_20723, F775_25870, F775_25864, F775_13230, F775_25777, F775_29041, F775_24605, F775_32729, F775_20638, F775_25545, EPlATAG00000001951,
F775_13336, F775_00767, EPlATAG00000002566, F775_11782, F775_31318, F775_30696, F775_12539, F775_02871, F775_22635, F775_42253, F775_23457, F775_00355, F775_42776, F775_21648, F775_10050, F775_15502, F775_25962, F775_30032, F775_01509, F775_26698, F775_07618, F775_43325, F775_09998, F775_14081, F775_32666,
F775_21357, F775_21115, F775_15804, F775_12635, F775_26111, F775_19522, F775_22193, F775_26265, F775_05883, F775_07324, F775_22540, F775_11048, F775_20441, F775_15834, F775_15896, F775_21827, F775_42351, F775_02634, F775_18644, F775_02817, F775_04396, F775_18028, F775_09298, F775_27187, F775_52361,
F775_43686, F775_42995, F775_14441, F775_10452, F775_23344, F775_25899, F775_05911, F775_21313, F775_09228, F775_02910, F775_32009, F775_26044, F775_13576, F775_14267, F775_24137, F775_28969, F775_42616, F775_24355, F775_16867, F775_24439, F775_25203, F775_30922, F775_08645, F775_00363, F775_07187,
F775_11194, EPlATAG00000001551, F775_12085, F775_22451, F775_05935, F775_10519, F775_27223, F775_00128, F775_15147, F775_01933, F775_14029, F775_06283, F775_10119, F775_23760, F775_18214, F775_12249, F775_52442, F775_03245, F775_08687, F775_05786, F775_24988, F775_05136, F775_12117, F775_02808, F775_05769,
F775_05632, F775_32125, F775_31812, F775_12654, F775_07243, F775_27877, F775_10055, F775_26589, F775_31993, F775_52694, F775_23791, F775_01976, F775_24811, EPlATAG00000000936, F775_20076, F775_17669, F775_22225, F775_28273, F775_21559, F775_19342, F775_26751

Regulon: F775_05348 targets
